Organism: Caldimonas brevitalea. Proteins placed by automatic annotation (unreviewed entries).

Sub-pathway: dinitrogen from nitrate
Step 4 of 4: nitrous-oxide reductase (EC 1.7.2.4). Genes: nosZ (AAW51_4116, A0A0G3BN30)
  N2 + 2 Fe(III)-[cytochrome c] + H2O = nitrous oxide + 2 Fe(II)-[cytochrome c] + 2 H(+) [RHEA:43108]

Pathway: nitrate reduction (denitrification) (nitrogen metabolism) in Caldimonas brevitalea.
